MapMan bin: Photosynthesis > photophosphorylation > photosystem II > photosynthetic acclimation
Species: Trochodendron aralioides
Database: MapMan bin assignment (PLAZA 5.0)
Identifier: 1.1.1.5
Parent bin: Photosynthesis > photophosphorylation > photosystem II
Child terms with annotated genes: Photosynthesis > photophosphorylation > photosystem II > photosynthetic acclimation > regulatory phosphorylation (5); Photosynthesis > photophosphorylation > photosystem II > photosynthetic acclimation > regulatory acetylation (1); Photosynthesis > photophosphorylation > photosystem II > photosynthetic acclimation > non-photochemical quenching (NPQ) (15); Photosynthesis > photophosphorylation > photosystem II > photosynthetic acclimation > thylakoid grana stacking (11); Photosynthesis > photophosphorylation > photosystem II > photosynthetic acclimation > acclimation factor activities (9)

Photosynthesis > photophosphorylation > photosystem II > photosynthetic acclimation > regulatory phosphorylation (5):
- TAR371G0458
- TAR623G1192
- TAR623G1642
- TAR629G2259
- TAR629G3378

Photosynthesis > photophosphorylation > photosystem II > photosynthetic acclimation > regulatory acetylation (1):
TAR633G0041

Photosynthesis > photophosphorylation > photosystem II > photosynthetic acclimation > non-photochemical quenching (NPQ) (15):
- TAR362G0639
- TAR628G0971
- TAR627G0163
- TAR376G0195
- TAR365G1134
- TAR383G0506
- TAR362G0441
- TAR376G0143
- TAR623G0880
- TAR633G2681
- TAR142G0001
- TAR628G0235
- TAR628G1519
- TAR376G0016
- TAR636G2152

Photosynthesis > photophosphorylation > photosystem II > photosynthetic acclimation > thylakoid grana stacking (11):
- TAR381G1324
- TAR381G1737
- TAR622G0703
- TAR624G0186
- TAR625G0386
- TAR628G0572
- TAR629G0203
- TAR629G0296
- TAR629G3066
- TAR636G1813
- TAR636G2945

Photosynthesis > photophosphorylation > photosystem II > photosynthetic acclimation > acclimation factor activities (9):
- TAR625G1052
- TAR626G0641
- TAR625G1128
- TAR376G0829
- TAR636G3495
- TAR278G0002
- TAR628G1275
- TAR320G0002
- TAR381G1170
